Transport, Outer Membrane in Caballeronia concitans
Subsystem of EMBL GEMs Caballeronia concitans, a genome-scale metabolic model of Caballeronia concitans. It holds 15 reactions and 4 genes.
The model file names no subsystems; reactions are grouped by the subsystem or pathway that their identifiers have in BiGG, VMH, KEGG or MetaCyc, so a group may be only a fragment of its pathway.

1. 3,4DHBZt2
   3,4-Dihydroxybenzoate [extracellular space] <-> 3,4-Dihydroxybenzoate [periplasm]

2. 3OXOADPt LPAREN ex RPAREN
   3-Oxoadipate [extracellular space] <-> 3-Oxoadipate [periplasm]

3. 4-hydroxybenzaldehyde transport via diffusion (extracellular to periplasm)
   4-Hydroxybenzaldehyde [extracellular space] <-> 4-Hydroxybenzaldehyde [periplasm]
   Genes: WP_040052348.1 or WP_052449788.1

4. 4-Hydroxybenzoate transport (extracellular)
   4-Hydroxybenzoate [extracellular space] <-> 4-Hydroxybenzoate [periplasm]
   Genes: WP_040052348.1 or WP_052449788.1

5. Benzoate transport via diffusion (extracellular to periplasm)
   Benzoate [extracellular space] <-> Benzoate [periplasm]
   Genes: WP_040052348.1 or WP_052449788.1

6. CHOLS LPAREN ex RPAREN
   Choline sulfate [extracellular space] <-> Choline sulfate [periplasm]
   Genes: WP_087128250.1

7. Cromate transport via diffusion (extracellular to periplasm)
   Chromate [extracellular space] <-> Chromate [periplasm]
   Genes: WP_040052348.1 or WP_052449788.1

8. Fe-enterobactin transport via ton system (extracellular)
   Fe-enterobactin [extracellular space] + H+ [periplasm] -> H+ [cytosol] + Fe-enterobactin [periplasm]

9. Guanine transport via diffusion (extracellular to periplasm)
   Guanine [extracellular space] <-> Guanine [periplasm]
   Genes: WP_040052348.1 or WP_052449788.1

10. 4-hydroxyphenylacetate transport via diffusion (extracellular to periplasm)
   4-Hydroxyphenylacetate [extracellular space] <-> 4-Hydroxyphenylacetate [periplasm]
   Genes: WP_040052849.1

11. Isobutyrate transport via diffusion (extracellular to periplasm)
   Isobutyrate [extracellular space] <-> Isobutyrate [periplasm]
   Genes: WP_040052348.1 or WP_052449788.1

12. KDO(2)-lipid IV A transport via vector (periplasm to extracellular)
   KDO(2)-lipid IV(A) [periplasm] -> KDO(2)-lipid IV(A) [extracellular space]

13. Oxalate:Formate antiporter (extracellular to periplasm)
   Oxalate [extracellular space] <-> Oxalate [periplasm]
   Genes: WP_040052348.1 or WP_052449788.1

14. Toluene  outer membrane porin transport
   Toluene [extracellular space] <-> Toluene [periplasm]
   Genes: WP_040052348.1 or WP_052449788.1

15. Vanillin transport via diffusion  extracellular to periplasm
   Vanillin [extracellular space] <-> Vanillin [periplasm]

Genes: WP_040052348.1, WP_052449788.1, WP_087128250.1, WP_040052849.1